Methanococcoides methylutens Q3c

Carbohydrate-active enzymes of this genome, by CAZy family (locus or protein name [GenBank protein]).
Taxonomy ID: 2226
Lineage: cellular organisms; Archaea; Methanobacteriati; Methanobacteriota; Stenosarchaea group; Methanomicrobia; Methanosarcinales; Methanosarcinaceae; Methanococcoides
Glycoside Hydrolases (GH) in 5 proteins; GlycosylTransferases (GT) in 16 proteins; Polysaccharide Lyases (PL) in 1 proteins; Carbohydrate-Binding Modules (CBM) in 1 proteins

GH15 (2): ACT9XH_00510 [YAF28646.1]; ACT9XH_03620 [YAF29226.1]
GH57 (2): ACT9XH_03630 [YAF29228.1]; ACT9XH_03625 [YAF29227.1]
GH133 (1): ACT9XH_03615 [YAF29225.1]
GT2 (5): ACT9XH_07430 (fragment) [YAF27567.1]; ACT9XH_01900 [YAF28910.1]; ACT9XH_11475 (AglJ) [YAF28325.1]; ACT9XH_11915 [YAF28407.1]; ACT9XH_01925 [YAF28914.1]
GT2+GT2 (1): ACT9XH_07520 [YAF27584.1]
GT3 (1): ACT9XH_03645 [YAF29231.1]
GT4 (5): ACT9XH_07475 [YAF27575.1]; ACT9XH_01905 [YAF28911.1]; ACT9XH_03635 [YAF29229.1]; ACT9XH_07485 [YAF27577.1]; ACT9XH_11750 [YAF28376.1]
GT66 (1): ACT9XH_11910 [YAF28406.1]
GT81 (1): ACT9XH_00525 (GpgS) [YAF28649.1]
GT118 (1): ACT9XH_11920 [YAF28408.1]
GTnc (1): ACT9XH_05740 [YAF29610.1]
PLnc (1): ACT9XH_00330 [YAF28613.1]
CBMnc (1): ACT9XH_07465 [YAF27573.1]